Isopentenyl diphosphate biosynthesis via DXP pathway in Sphingomonas paucimobilis NBRC 13935

Class: Isoprenoid biosynthesis. Proteins placed by automatic annotation (unreviewed entries).

Sub-pathway: isopentenyl diphosphate from 1-deoxy-D-xylulose 5-phosphate
Step 1 of 6: 1-deoxy-D-xylulose-5-phosphate reductoisomerase (EC 1.1.1.267). Genes: dxr (SP6_12_00510, A0A0C9MZD6)
  2-C-methyl-D-erythritol 4-phosphate + NADP(+) = 1-deoxy-D-xylulose 5-phosphate + NADPH + H(+) [RHEA:13717]
Step 3 of 6: 4-(cytidine 5'-diphospho)-2-C-methyl-D-erythritol kinase (EC 2.7.1.148). Genes: ispE (SP6_14_02950, A0A0C9NEH2)
  4-CDP-2-C-methyl-D-erythritol + ATP = 4-CDP-2-C-methyl-D-erythritol 2-phosphate + ADP + H(+) [RHEA:18437]
Step 4 of 6: 2-C-methyl-D-erythritol 2,4-cyclodiphosphate synthase (EC 4.6.1.12); 2-C-methyl-D-erythritol 4-phosphate cytidylyltransferase (EC 2.7.7.60). Genes: ispD (SP6_14_01360, A0A0C9N097)
  4-CDP-2-C-methyl-D-erythritol 2-phosphate = 2-C-methyl-D-erythritol 2,4-cyclic diphosphate + CMP [RHEA:23864]
  2-C-methyl-D-erythritol 4-phosphate + CTP + H(+) = 4-CDP-2-C-methyl-D-erythritol + diphosphate [RHEA:13429]
Step 5 of 6: (E)-4-hydroxy-3-methylbut-2-enyl-diphosphate synthase (flavodoxin) (EC 1.17.7.3). Genes: ispG (SP6_57_00470, A0A0C9N7I1)
  (2E)-4-hydroxy-3-methylbut-2-enyl diphosphate + oxidized [flavodoxin] + H2O + 2 H(+) = 2-C-methyl-D-erythritol 2,4-cyclic diphosphate + reduced [flavodoxin] [RHEA:43604]
Step 6 of 6: 4-hydroxy-3-methylbut-2-enyl diphosphate reductase (EC 1.17.7.4). Genes: ispH (SP6_04_01120, A0A0C9NBR0)
  isopentenyl diphosphate + 2 oxidized [2Fe-2S]-[ferredoxin] + H2O = (2E)-4-hydroxy-3-methylbut-2-enyl diphosphate + 2 reduced [2Fe-2S]-[ferredoxin] + 2 H(+) [RHEA:24488]
  dimethylallyl diphosphate + 2 oxidized [2Fe-2S]-[ferredoxin] + H2O = (2E)-4-hydroxy-3-methylbut-2-enyl diphosphate + 2 reduced [2Fe-2S]-[ferredoxin] + 2 H(+) [RHEA:24825]
